Organism: Marinifilum flexuosum. Proteins placed by automatic annotation (unreviewed entries).

Member: galactokinase (EC 2.7.1.6). Genes: galK (BXY64_3230, A0A419WXP1)
  alpha-D-galactose + ATP = alpha-D-galactose 1-phosphate + ADP + H(+) [RHEA:13553]
Member: UDP-glucose--hexose-1-phosphate uridylyltransferase (EC 2.7.7.12). Genes: BXY64_3229 (A0A419WXP8)
  alpha-D-galactose 1-phosphate + UDP-alpha-D-glucose = alpha-D-glucose 1-phosphate + UDP-alpha-D-galactose [RHEA:13989]
Member: UDP-glucose 4-epimerase (EC 5.1.3.2). Genes: BXY64_2763 (A0A419WWC9), BXY64_2805 (A0A419WWF5), BXY64_3227 (A0A419WXP7), BXY64_3245 (A0A419WXS1)
  UDP-alpha-D-glucose = UDP-alpha-D-galactose [RHEA:22168]

Pathway: galactose metabolism (carbohydrate metabolism) in Marinifilum flexuosum.
